Carbohydrate-active enzymes of one genome, by CAZy family (locus or protein name [GenBank protein]).
Glycoside Hydrolases (GH) in 43 proteins; GlycosylTransferases (GT) in 42 proteins; Carbohydrate Esterases (CE) in 4 proteins; Carbohydrate-Binding Modules (CBM) in 8 proteins

GH1
  Q9313_00740 [WLR97591.1]
GH2
  Q9313_04815 [WLR98358.1]
GH3
  Q9313_07445 (NagZ) [WLR98848.1]
  Q9313_19060 [WLS00172.1]
  Q9313_22825 [WLS00562.1]
GH5
  Q9313_13425 [WLR96695.1]
  Q9313_03720 [WLR98150.1]
GH10
  Q9313_01580 [WLR97748.1]
GH13
  Q9313_02625 [WLR97944.1]
  Q9313_12110 [WLR96457.1]
  Q9313_00265 (TreY) [WLR97500.1]
GH15
  Q9313_20255 [WLS00539.1]
GH16
  Q9313_18580 [WLS00585.1]
GH19
  Q9313_06325 [WLR98643.1]
  Q9313_09830 [WLR96044.1]
GH23
  Q9313_03855 [WLR98176.1]
  Q9313_14925 [WLR96979.1]
  Q9313_03830 [WLR98171.1]
  Q9313_09305 [WLR95943.1]
  Q9313_27670 [WLS01289.1]
  Q9313_26605 [WLS00970.1]
  Q9313_27690 [WLS01293.1]
  Q9313_26585 [WLS00966.1]
  Q9313_24380 [WLS00703.1]
GH25
  Q9313_03790 [WLR98164.1]
  Q9313_03630 [WLR98132.1]
  Q9313_11185 [WLR96289.1]
GH102
  Q9313_15450 [WLR97072.1]
GH103
  Q9313_03785 [WLR98163.1]
  Q9313_15615 [WLR97104.1]
  Q9313_01085 [WLR97657.1]
  Q9313_12620 [WLR99210.1]
GH106
  Q9313_22785 [WLS00561.1]
GH140
  Q9313_20105 [WLS00371.1]
GHnc
  Q9313_03320 [WLR98072.1]
  Q9313_12220 [WLR99204.1]
  Q9313_25345 [WLS00696.1]
GT2
  Q9313_09445 [WLR95970.1]
  Q9313_01585 [WLR97749.1]
  Q9313_13100 [WLR96637.1]
  Q9313_14210 [WLR96843.1]
  Q9313_11830 (BcsA) [WLR96409.1]
  Q9313_01630 [WLR97757.1]
  Q9313_18605 [WLS00090.1]
  Q9313_18570 [WLS00085.1]
  Q9313_18565 [WLS00084.1]
  Q9313_18560 [WLS00083.1]
  Q9313_18595 [WLS00088.1]
  Q9313_20085 [WLS00367.1]
GT4
  Q9313_13220 [WLR96656.1]
  Q9313_10525 [WLR96172.1]
  Q9313_10710 [WLR96199.1]
  Q9313_20000 [WLS00350.1]
  Q9313_08575 [WLR99059.1]
  Q9313_19995 [WLS00349.1]
  Q9313_20965 [WLS00533.1]
  Q9313_20100 [WLS00370.1]
  Q9313_20005 [WLS00351.1]
  Q9313_03180 [WLR99136.1]
  Q9313_08560 [WLR99056.1]
GT5
  Q9313_00950 (GlgA) [WLR97632.1]
GT19
  Q9313_07140 (LpxB) [WLR98790.1]
GT20
  Q9313_08310 (OtsA) [WLR99007.1]
GT21
  Q9313_05870 [WLR98558.1]
GT26
  Q9313_01635 [WLR97758.1]
  Q9313_12145 [WLR96464.1]
GT28
  Q9313_03915 (MurG) [WLR98187.1]
GT30
  Q9313_11390 (WaaA) [WLR96328.1]
GT35
  Q9313_00965 [WLR97635.1]
GT41
  Q9313_12255 [WLR96484.1]
GT51
  Q9313_13390 [WLR96688.1]
  Q9313_12825 (PbpC) [WLR96586.1]
  Q9313_09850 [WLR96048.1]
  Q9313_16210 (MtgA) [WLR97212.1]
  Q9313_07900 [WLR98931.1]
GT84+GH189+GH94
  Q9313_16080 [WLR97187.1]
GT119
  Q9313_03910 (FtsW) [WLR98186.1]
GTnc
  Q9313_10620 (PseG) [WLR96184.1]
  Q9313_11255 [WLR96303.1]
CE4
  Q9313_02485 (PuuE) [WLR97917.1]
  Q9313_14700 (PuuE) [WLR96937.1]
CE9
  Q9313_04070 (NagA) [WLR98217.1]
CE11
  Q9313_03965 (LpxC) [WLR98196.1]
CBM48+GH13
  Q9313_00940 (GlgX) [WLR97630.1]
  Q9313_00280 (GlgX) [WLR97502.1]
  Q9313_00960 (GlgB) [WLR97634.1]
  Q9313_00275 (TreZ) (fragment) [WLR99266.1]
CBM50
  Q9313_15260 (LysM) [WLR97035.1]
  Q9313_09060 [WLR95896.1]
  Q9313_01120 [WLR97664.1]
CBM50+CBM50
  Q9313_07390 [WLR98837.1]

This is Shinella sumterensis 1760953.